Organism: Thinocorus orbignyianus. Proteins placed by automatic annotation (unreviewed entries).

Sub-pathway: S-adenosylmethioninamine from S-adenosyl-L-methionine
Step 1 of 1: adenosylmethionine decarboxylase (EC 4.1.1.50). Genes: Amd1 (THIORB_R12237, A0A7L1XRB7)
  S-adenosyl-L-methionine + H(+) = S-adenosyl 3-(methylsulfanyl)propylamine + CO2 [RHEA:15981]

Pathway: S-adenosylmethioninamine biosynthesis (amine and polyamine biosynthesis) in Thinocorus orbignyianus.
